Organism: Zea mays
Source: MapMan bin assignment (MapMan store resource 537)

SCC2-SCC4 adherin complex (4):
LOC100192084 LOC103631880 LOC103648287 Zm00001d033293

Adherin-recruiting kinase (1):
- LOC103638924 (probable serine/threonine-protein kinase cdc7)

MapMan bin: Cell division > cell cycle organisation > sister chromatid separation > cohesin loading
Identifier: 13.2.5.2
Parent bin: Cell division > cell cycle organisation > sister chromatid separation
Child terms with annotated genes: Cell division > cell cycle organisation > sister chromatid separation > cohesin loading > SCC2-SCC4 adherin complex (4); Cell division > cell cycle organisation > sister chromatid separation > cohesin loading > adherin-recruiting kinase (CDC7) (1)
